L-threonine degradation via propanoate pathway in Eisenbergiella massiliensis

Class: Amino-acid degradation. Proteins placed by automatic annotation (unreviewed entries).

Sub-pathway: propanoate from L-threonine
Step 1 of 4: threonine ammonia-lyase (EC 4.3.1.19). Genes: DXC51_18645 (A0A3E3I0N5)
  L-threonine = 2-oxobutanoate + NH4(+) [RHEA:22108]
